Cell cycle organisation > mitosis and meiosis > meiotic recombination > meiotic double strand break processing > ssDNA endonuclease (COM1/SAE2)
Olea europaea, MapMan bin assignment (PLAZA 5.0)

Identifier: 13.3.5.3.3
Parent bin: Cell cycle organisation > mitosis and meiosis > meiotic recombination > meiotic double strand break processing

Genes assigned to this bin (1):
- Oeu039119.3
